N-acetylmuramate degradation in Neobacillus mesonae

Class: Amino-sugar metabolism. Proteins placed by automatic annotation (unreviewed entries).

Member: N-acetylmuramic acid 6-phosphate etherase (EC 4.2.1.126). Genes: murQ (CHR53_23935, A0A3Q9QY06)
  N-acetyl-D-muramate 6-phosphate + H2O = N-acetyl-D-glucosamine 6-phosphate + (R)-lactate [RHEA:26410]
